# Prupe.1G220400 targets

Organism: Prunus persica
Source: PlantRegMap
Method: promoter scan with the factor's binding motif, no further support

Genes with the motif in their promoter (246):
Prupe.1G003500 Prupe.1G004100 Prupe.1G010500 Prupe.1G022200 Prupe.1G031600 Prupe.1G035100 Prupe.1G041200 Prupe.1G049400 Prupe.1G068500 Prupe.1G068700 Prupe.1G088100 Prupe.1G091800 Prupe.1G105400 Prupe.1G105500 Prupe.1G120100 Prupe.1G123300 Prupe.1G129200 Prupe.1G133800 Prupe.1G160000 Prupe.1G177000 Prupe.1G178500 Prupe.1G183700 Prupe.1G203300 Prupe.1G204500 Prupe.1G205200
Prupe.1G223200 Prupe.1G226200 Prupe.1G235700 Prupe.1G243800 Prupe.1G278500 Prupe.1G279600 Prupe.1G325900 Prupe.1G346100 Prupe.1G350000 Prupe.1G356400 Prupe.1G361800 Prupe.1G375200 Prupe.1G380700 Prupe.1G390500 Prupe.1G399300 Prupe.1G408500 Prupe.1G408600 Prupe.1G414900 Prupe.1G436000 Prupe.1G449800 Prupe.1G450800 Prupe.1G458300 Prupe.1G478000 Prupe.1G485500 Prupe.1G500000
Prupe.1G501200 Prupe.1G511200 Prupe.1G527000 Prupe.1G533000 Prupe.1G562600 Prupe.1G586400 Prupe.1G587900 Prupe.2G006800 Prupe.2G013500 Prupe.2G021700 Prupe.2G041700 Prupe.2G046400 Prupe.2G048200 Prupe.2G064800 Prupe.2G068800 Prupe.2G095600 Prupe.2G095900 Prupe.2G096000 Prupe.2G097700 Prupe.2G115000 Prupe.2G126300 Prupe.2G128200 Prupe.2G131500 Prupe.2G131600 Prupe.2G135100
Prupe.2G177700 Prupe.2G178700 Prupe.2G187800 Prupe.2G191300 Prupe.2G217600 Prupe.2G296600 Prupe.2G297400 Prupe.2G327600 Prupe.3G011400 Prupe.3G017900 Prupe.3G028400 Prupe.3G032500 Prupe.3G043500 Prupe.3G045600 Prupe.3G046900 Prupe.3G057600 Prupe.3G057700 Prupe.3G060600 Prupe.3G070100 Prupe.3G098100 Prupe.3G098900 Prupe.3G105600 Prupe.3G118700 Prupe.3G119300 Prupe.3G129900
Prupe.3G171100 Prupe.3G173800 Prupe.3G181200 Prupe.3G190300 Prupe.3G191600 Prupe.3G201800 Prupe.3G208400 Prupe.3G236500 Prupe.3G308200 Prupe.4G006800 Prupe.4G011400 Prupe.4G023600 Prupe.4G025900 Prupe.4G027900 Prupe.4G031200 Prupe.4G031400 Prupe.4G032000 Prupe.4G033200 Prupe.4G034900 Prupe.4G044000 Prupe.4G061800 Prupe.4G065500 Prupe.4G069300 Prupe.4G084700 Prupe.4G084800
Prupe.4G085000 Prupe.4G135700 Prupe.4G138400 Prupe.4G140700 Prupe.4G142400 Prupe.4G167800 Prupe.4G209800 Prupe.4G217700 Prupe.4G218800 Prupe.4G222200 Prupe.4G261800 Prupe.4G264600 Prupe.4G265000 Prupe.4G269000 Prupe.4G279600 Prupe.4G283100 Prupe.5G015100 Prupe.5G018700 Prupe.5G032600 Prupe.5G059200 Prupe.5G059300 Prupe.5G059400 Prupe.5G061500 Prupe.5G066600 Prupe.5G069100
Prupe.5G098400 Prupe.5G106100 Prupe.5G112700 Prupe.5G127500 Prupe.5G129000 Prupe.5G136400 Prupe.5G137500 Prupe.5G138300 Prupe.5G141000 Prupe.5G149900 Prupe.5G151500 Prupe.5G159000 Prupe.5G164700 Prupe.5G181600 Prupe.5G182800 Prupe.5G186100 Prupe.5G215500 Prupe.5G217600 Prupe.5G218300 Prupe.5G226800 Prupe.5G230300 Prupe.5G235600 Prupe.5G244200 Prupe.6G001800 Prupe.6G003200
Prupe.6G014000 Prupe.6G025900 Prupe.6G027600 Prupe.6G038900 Prupe.6G039800 Prupe.6G060800 Prupe.6G060900 Prupe.6G061300 Prupe.6G076300 Prupe.6G080800 Prupe.6G081500 Prupe.6G102100 Prupe.6G107800 Prupe.6G159700 Prupe.6G190900 Prupe.6G202700 Prupe.6G203200 Prupe.6G205400 Prupe.6G214600 Prupe.6G223300 Prupe.6G251300 Prupe.6G279800 Prupe.6G285500 Prupe.6G340600 Prupe.6G353400
Prupe.7G003900 Prupe.7G011800 Prupe.7G051100 Prupe.7G083400 Prupe.7G086100 Prupe.7G088700 Prupe.7G101200 Prupe.7G103800 Prupe.7G106400 Prupe.7G115300 Prupe.7G140100 Prupe.7G151900 Prupe.7G153000 Prupe.7G162500 Prupe.7G176800 Prupe.7G182600 Prupe.7G194200 Prupe.7G201500 Prupe.7G220300 Prupe.7G223800 Prupe.7G228000 Prupe.7G238100 Prupe.8G013500 Prupe.8G013800 Prupe.8G014600
Prupe.8G020400 Prupe.8G064600 Prupe.8G071500 Prupe.8G076000 Prupe.8G080300 Prupe.8G081000 Prupe.8G095300 Prupe.8G096600 Prupe.8G106900 Prupe.8G108700 Prupe.8G135300 Prupe.8G138300 Prupe.8G141500 Prupe.8G147900 Prupe.8G178900 Prupe.8G186900 Prupe.8G195600 Prupe.8G195700 Prupe.8G206600 Prupe.8G223700 Prupe.8G228500
